A KEGG organism pathway
Organism: Streptococcus gordonii (Prokaryotes > Bacteria > Bacilli > Streptococcus)
Derived from the reference map by orthology, which does not show that the pathway is active here.

[Reactions]
L-Alanine <=> D-Alanine (R00401, EC 5.1.1.1). Catalysed by alanine racemase: alr (SGO_0418).
D-Alanine => D-Alanyl-D-alanine. ATP + 2 D-Alanine <=> ADP + Orthophosphate + D-Alanyl-D-alanine (R01150, EC 6.3.2.4). Catalysed by D-alanine-D-alanine ligase: ddlA (SGO_1447).
D-Alanine => O-D-Alanyl-poly(ribitol phosphate). ATP + D-Alanine + Poly(ribitol phosphate) <=> AMP + Diphosphate + O-D-Alanyl-poly(ribitol phosphate) (R02718, EC 6.1.1.13). Catalysed by D-alanine--poly(phosphoribitol) ligase subunit 1: dltA (SGO_0054); D-alanine--poly(phosphoribitol) ligase subunit 2: dltC (SGO_0056).
D-Glutamate => UDP-N-acetylmuramoyl-L-alanyl-D-glutamate. ATP + UDP-N-acetylmuramoyl-L-alanine + D-Glutamate <=> ADP + Orthophosphate + UDP-N-acetylmuramoyl-L-alanyl-D-glutamate (R02783, EC 6.3.2.9). Catalysed by UDP-N-acetylmuramoylalanine--D-glutamate ligase: murD (SGO_0671).
L-Glutamate <=> D-Glutamate (R00260, EC 5.1.1.3). Catalysed by glutamate racemase: murI (SGO_1676).
meso-2,6-Diaminoheptanedioate => L-Lysine. meso-2,6-Diaminoheptanedioate <=> L-Lysine + CO2 (R00451, EC 4.1.1.20). Catalysed by diaminopimelate decarboxylase: lysA (SGO_1678).

This pathway is D-Amino acid metabolism - Streptococcus gordonii.
KEGG pathway sgo00470
Class: Metabolism > Metabolism of other amino acids
